Organism: Bythopirellula goksoeyrii. Proteins placed by automatic annotation (unreviewed entries).

Member: UDP-3-O-(3-hydroxymyristoyl)glucosamine N-acyltransferase (EC 2.3.1.191). Genes: lpxD (Pr1d_21360, A0A5B9QAS0)
  a UDP-3-O-[(3R)-3-hydroxyacyl]-alpha-D-glucosamine + a (3R)-hydroxyacyl-[ACP] = a UDP-2-N,3-O-bis[(3R)-3-hydroxyacyl]-alpha-D-glucosamine + holo-[ACP] + H(+) [RHEA:53836]

Pathway: LPS lipid A biosynthesis (bacterial outer membrane biogenesis) in Bythopirellula goksoeyrii.
